Organism: Olea europaea
Source: MapMan bin assignment (PLAZA 5.0)

Genes assigned to this bin (1):
- Oeu044803.1

MapMan bin: Protein biosynthesis > organelle machinery > mitochondrial ribosome > large ribosomal subunit proteome > component mtRPL33
Identifier: 17.7.1.1.28
Parent bin: Protein biosynthesis > organelle machinery > mitochondrial ribosome > large ribosomal subunit proteome
